Organism: Nocardia fluminea. Proteins placed by automatic annotation (unreviewed entries).

Sub-pathway: D-glyceraldehyde 3-phosphate and acetaldehyde from 2-deoxy-alpha-D-ribose 1-phosphate
Step 2 of 2: deoxyribose-phosphate aldolase (EC 4.1.2.4). Genes: deoC (ATK86_3576, A0A2N3VC45)
  2-deoxy-D-ribose 5-phosphate = D-glyceraldehyde 3-phosphate + acetaldehyde [RHEA:12821]

Pathway: 2-deoxy-D-ribose 1-phosphate degradation (carbohydrate degradation) in Nocardia fluminea.
